TCOF1: predicted functional interactions
Reactome functional interaction network. Organism: Homo sapiens.

- TCOF1 has a predicted functional interaction (classifier score) with DKC1 (0.89), NOLC1 (0.97), POLR1B (0.88), POLR1E (0.88).